# Protein biosynthesis > ribosome biogenesis > small ribosomal subunit (SSU) > SSU proteome > component RPS20

Organism: Eucalyptus grandis
Source: MapMan bin assignment (PLAZA 5.0)

Genes assigned to this bin (2):
- LOC104426594 (40S ribosomal protein S20-2)
- LOC104426596 (40S ribosomal protein S20-2)

Identifier: 17.1.3.1.22
Parent bin: Protein biosynthesis > ribosome biogenesis > small ribosomal subunit (SSU) > SSU proteome
